A KEGG organism pathway
Organism: Mycoplasma seminis (Prokaryotes > Bacteria > Mycoplasmatota > Mycoplasma)
Derived from the reference map by orthology, which does not show that the pathway is active here.

## Reactions
5-Amino-6-(5'-phospho-D-ribitylamino)uracil => 5-Amino-6-(1-D-ribitylamino)uracil. 5-Amino-6-(5'-phospho-D-ribitylamino)uracil + H2O <=> 5-Amino-6-(1-D-ribitylamino)uracil + Orthophosphate (R07280, EC 3.1.3.104). Catalysed by 5-amino-6-(5-phospho-D-ribitylamino)uracil phosphatase: Q8852_01020.
Riboflavin => FMN. ATP + Riboflavin <=> ADP + FMN (R00549, EC 2.7.1.26). Catalysed by riboflavin kinase / FMN adenylyltransferase: Q8852_03810.
FMN => FAD. ATP + FMN <=> Diphosphate + FAD (R00161, EC 2.7.7.2). Catalysed by riboflavin kinase / FMN adenylyltransferase: Q8852_03810.

Name of this pathway: Riboflavin metabolism - Mycoplasma seminis
KEGG pathway mses00740
Class: Metabolism > Metabolism of cofactors and vitamins
